5-phospho-alpha-D-ribose 1-diphosphate biosynthesis in Mycoplasmopsis fermentans PG18

Class: Metabolic intermediate biosynthesis. Proteins placed by automatic annotation (unreviewed entries).

Member: phosphopentomutase (EC 5.4.2.7). Genes: deoB (MBIO_0057, C4XDV0)
  alpha-D-ribose 1-phosphate = D-ribose 5-phosphate [RHEA:18793]
  2-deoxy-alpha-D-ribose 1-phosphate = 2-deoxy-D-ribose 5-phosphate [RHEA:27658]
